One subsystem of EMBL GEMs Flavobacterium succinicans LMG 10402, a genome-scale metabolic model of Flavobacterium succinicans LMG 10402: 30 reactions and 16 genes.
The model file names no subsystems; reactions are grouped by the subsystem or pathway that their identifiers have in BiGG, VMH, KEGG or MetaCyc, so a group may be only a fragment of its pathway.

reaction | equation | compartment | EC | gene rule | PMID
D-alanine-D-alanine dipeptidase | D-Alanyl-D-alanine + H2O -> 2 D-Alanine | cytosol | 3.4.13.22 | WP_024981865.1 | -
L-alanyl-gamma-glutamate epimerase | L-alanine-D-glutamate <-> L-alanine-L-glutamate | cytosol | 5.1.1.20 | WP_024982636.1 | -
L-alanyl-gamma-L-glutamate peptidase | L-alanine-L-glutamate + H2O -> L-Alanine + L-Glutamate | cytosol | 3.4.13.18 | WP_024980217.1 | -
Murein D,D-endopeptidase (murein4px4px4p) (periplasm) | H2O + Three disacharide linked murein units (tetrapeptide crosslinked tetrapeptide (A2pm->D-ala) & tetrapeptide corsslinked tetrapeptide (A2pm->D-ala)) (middle of chain) -> Three disacharide linked murein units (tetrapeptide crosslinked tetrapeptide (A2pm->D-ala), one uncrosslinked tetrapaptide) (middle of chain) | periplasm | - | - | -
Murein lytic transglycosylase (murein4px4p4p) (periplasm) | Three disacharide linked murein units (tetrapeptide crosslinked tetrapeptide (A2pm->D-ala), one uncrosslinked tetrapaptide) (middle of chain) -> N-Acetyl-D-glucosamine(anhydrous)N-Acetylmuramyl-tetrapeptide + Two disacharide linked murein units, tetrapeptide corsslinked tetrapeptide (A2pm->D-ala) (middle of chain) | periplasm | - | WP_024980626.1 | -
N-Acetyl-D-glucosamine(anhydrous)N-Acetylmuramyl-tetrapeptide amidase (periplasm) | N-Acetyl-D-glucosamine(anhydrous)N-Acetylmuramyl-tetrapeptide + H2O -> L-alanine-D-glutamate-meso-2,6-diaminoheptanedioate-D-alanine + N-Acetyl-D-glucosamine(anhydrous)N-Acetylmuramic acid | periplasm | - | WP_024981850.1 | -
GlcNAc-anhMurNAc transport in via proton symport (periplasm) | N-Acetyl-D-glucosamine(anhydrous)N-Acetylmuramic acid [periplasm] + H+ [periplasm] -> N-Acetyl-D-glucosamine(anhydrous)N-Acetylmuramic acid [cytosol] + H+ [cytosol] | several | - | WP_024980076.1 | -
N-Acetyl-D-glucosamine(anhydrous)N-Acetylmuramyl beta -1,4-N-acetylglucosaminidase | N-Acetyl-D-glucosamine(anhydrous)N-Acetylmuramic acid + H2O -> N-Acetyl-D-glucosamine + 1,6-anhydrous-N-Acetylmuramate | cytosol | - | - | -
N-acetylglucosamine kinase | N-Acetyl-D-glucosamine + ATP -> N-Acetyl-D-glucosamine 6-phosphate + ADP + H+ | cytosol | 2.7.1.59 | - | -
1,6-anhydrous-N-Acetylmuramate kinase | 1,6-anhydrous-N-Acetylmuramate + ATP + H2O -> N-acetylmuramate 6-phosphate + ADP + H+ | cytosol | - | WP_024980065.1 | -
GlcNAc-anhMurNAc tetrapeptide transport in via proton symport (periplasm) | N-Acetyl-D-glucosamine(anhydrous)N-Acetylmuramyl-tetrapeptide [periplasm] + H+ [periplasm] -> N-Acetyl-D-glucosamine(anhydrous)N-Acetylmuramyl-tetrapeptide [cytosol] + H+ [cytosol] | several | - | WP_024980076.1 | -
N-Acetyl-D-glucosamine(anhydrous)N-Acetylmuramyl-tetrapeptide amidase | N-Acetyl-D-glucosamine(anhydrous)N-Acetylmuramyl-tetrapeptide + H2O -> L-alanine-D-glutamate-meso-2,6-diaminoheptanedioate-D-alanine + N-Acetyl-D-glucosamine(anhydrous)N-Acetylmuramic acid | cytosol | - | WP_024981106.1 or WP_024981850.1 | -
Tetrapeptide L,D-carboxypeptidase | L-alanine-D-glutamate-meso-2,6-diaminoheptanedioate-D-alanine + H2O -> L-alanine-D-glutamate-meso-2,6-diaminoheptanedioate + D-Alanine | cytosol | - | WP_024982479.1 | -
UDP-N-acetylmuramate:L-alanyl-gamma-D-glutamyl-meso-diaminopimelate ligase | L-alanine-D-glutamate-meso-2,6-diaminoheptanedioate + ATP + UDP-N-acetylmuramate -> ADP + H+ + Phosphate + UDP-N-acetylmuramoyl-L-alanyl-D-gamma-glutamyl-meso-2,6-diaminopimelate | cytosol | - | WP_024981492.1 | -
UDP-N-acetylmuramate:L-alanyl-gamma-D-glutamyl-meso-diaminopimelate-D-alanine ligase | L-alanine-D-glutamate-meso-2,6-diaminoheptanedioate-D-alanine + ATP + UDP-N-acetylmuramate -> ADP + H+ + Phosphate + UDP-N-acetylmuramoyl-L-alanyl-D-gamma-glutamyl-meso-2,6-diaminopimelate-D-alanine | cytosol | - | WP_024981492.1 | -
UDP-N-acetylmuramoyl-L-alanyl-D-gamma-glutamyl-meso-2,6-diaminopimelate-D-alanine L,D-carboxypeptidase | H2O + UDP-N-acetylmuramoyl-L-alanyl-D-gamma-glutamyl-meso-2,6-diaminopimelate-D-alanine -> D-Alanine + UDP-N-acetylmuramoyl-L-alanyl-D-gamma-glutamyl-meso-2,6-diaminopimelate | cytosol | - | WP_024982479.1 | -
N-Acetyl-D-glucosamine(anhydrous)N-Acetylmuramyl-tetrapeptide L,D-carboxypeptidase | N-Acetyl-D-glucosamine(anhydrous)N-Acetylmuramyl-tetrapeptide + H2O -> D-Alanine + N-Acetyl-D-glucosamine(anhydrous)N-Acetylmuramyl-tripeptide | cytosol | - | WP_024982479.1 | -
N-Acetyl-D-glucosamine(anhydrous)N-Acetylmuramyl-tripeptide amidase | N-Acetyl-D-glucosamine(anhydrous)N-Acetylmuramyl-tripeptide + H2O -> L-alanine-D-glutamate-meso-2,6-diaminoheptanedioate + N-Acetyl-D-glucosamine(anhydrous)N-Acetylmuramic acid | cytosol | - | WP_024981106.1 or WP_024981850.1 | -
N-Acetyl-D-glucosamine(anhydrous)N-Acetylmuramyl-tetrapeptide beta -1,4-N-acetylglucosaminidase | N-Acetyl-D-glucosamine(anhydrous)N-Acetylmuramyl-tetrapeptide + H2O -> N-Acetyl-D-glucosamine + 1,6-anhydrous-N-Acetylmuramyl-tetrapeptide | cytosol | - | - | -
Anhydrous-N-Acetylmuramyl-tetrapeptide amidase | 1,6-anhydrous-N-Acetylmuramyl-tetrapeptide + H2O -> L-alanine-D-glutamate-meso-2,6-diaminoheptanedioate-D-alanine + 1,6-anhydrous-N-Acetylmuramate | cytosol | - | WP_024981106.1 or WP_024981850.1 | -
Anhydrous-N-Acetylmuramyl-tetrapeptide L,D-carboxypeptidase | 1,6-anhydrous-N-Acetylmuramyl-tetrapeptide + H2O -> D-Alanine + 1,6-anhydrous-N-Acetylmuramyl-tripeptide | cytosol | - | WP_024982479.1 | -
Anhydrous-N-Acetylmuramyl-tripeptide amidase | 1,6-anhydrous-N-Acetylmuramyl-tripeptide + H2O -> L-alanine-D-glutamate-meso-2,6-diaminoheptanedioate + 1,6-anhydrous-N-Acetylmuramate | cytosol | - | WP_024981106.1 or WP_024981850.1 | -
Murein D,D-endopeptidase (murein4px4p) (periplasm) | H2O + Two disacharide linked murein units, tetrapeptide corsslinked tetrapeptide (A2pm->D-ala) (middle of chain) -> Two linked disacharide tetrapeptide murein units (uncrosslinked, middle of chain) | periplasm | - | - | -
Murein lytic transglycosylase (murein4p4p) (periplasm) | Two linked disacharide tetrapeptide murein units (uncrosslinked, middle of chain) -> 2 N-Acetyl-D-glucosamine(anhydrous)N-Acetylmuramyl-tetrapeptide | periplasm | - | WP_024980626.1 | -
Murein L,D-endopeptidase (murein3px3p) (periplasm) | H2O + Two disacharide linked murein units, tripeptide crosslinked tripeptide (A2pm->A2pm) (middle of chain) -> Two linked disacharide tripeptide murein units (uncrosslinked, middle of chain) | periplasm | - | WP_024979765.1 or WP_024980277.1 or WP_024980450.1 or WP_024980679.1 or WP_024982003.1 or WP_035717741.1 | -
Murein lytic transglycosylase (murein3p3p) (periplasm) | Two linked disacharide tripeptide murein units (uncrosslinked, middle of chain) -> 2 N-Acetyl-D-glucosamine(anhydrous)N-Acetylmuramyl-tripeptide | periplasm | - | WP_024980626.1 | -
N-Acetyl-D-glucosamine(anhydrous)N-Acetylmuramyl-tripeptide amidase (periplasm) | N-Acetyl-D-glucosamine(anhydrous)N-Acetylmuramyl-tripeptide + H2O -> L-alanine-D-glutamate-meso-2,6-diaminoheptanedioate + N-Acetyl-D-glucosamine(anhydrous)N-Acetylmuramic acid | periplasm | - | WP_024981850.1 | -
GlcNAc-anhMurNAc tripeptide transport in via proton symport (periplasm) | N-Acetyl-D-glucosamine(anhydrous)N-Acetylmuramyl-tripeptide [periplasm] + H+ [periplasm] -> N-Acetyl-D-glucosamine(anhydrous)N-Acetylmuramyl-tripeptide [cytosol] + H+ [cytosol] | several | - | WP_024980076.1 | -
Murein L,D-endopeptidase (murein5px3p) (periplasm) | H2O + Two disacharide linked murein units, pentapeptide corsslinked tripeptide (A2pm->A2pm) (middle of chain) -> Two linked disacharide pentapeptide and tripeptide murein units (uncrosslinked, middle of chain) | periplasm | - | WP_024979765.1 or WP_024980277.1 or WP_024980450.1 or WP_024980679.1 or WP_024982003.1 or WP_035717741.1 | -
Murein lytic transglycosylase (murein4p3p) (periplasm) | Two linked disacharide tetrapeptide and tripeptide murein units (uncrosslinked, middle of chain) -> N-Acetyl-D-glucosamine(anhydrous)N-Acetylmuramyl-tripeptide + N-Acetyl-D-glucosamine(anhydrous)N-Acetylmuramyl-tetrapeptide | periplasm | - | WP_024980626.1 | -

Genes: WP_024982479.1, WP_024981106.1, WP_024981850.1, WP_024980076.1, WP_024981865.1, WP_024982636.1, WP_024980065.1, WP_024980217.1, WP_024979765.1, WP_024980277.1, WP_024980450.1, WP_024980679.1, WP_024982003.1, WP_035717741.1, WP_024980626.1, WP_024981492.1

Subsystem: Murein Recycling